Pathway: Chloroalkane and chloroalkene degradation - Glaciimonas sp. PAMC28666
KEGG pathway glc00625
Organism: Glaciimonas sp. PAMC28666 (Prokaryotes > Bacteria > Betaproteobacteria > Glaciimonas)
Derived from the reference map by orthology, which does not show that the pathway is active here.
Class: Metabolism > Xenobiotics biodegradation and metabolism

Reactions:
Formaldehyde => Formate. Formaldehyde + NAD+ + H2O <=> Formate + NADH + H+ (R00604, EC 1.2.1.46). Catalysed by glutathione-independent formaldehyde dehydrogenase: fdhA (JQN73_15240).
2-Chloroethanol => Chloroacetaldehyde. 2-Chloroethanol + 2 Ferricytochrome c <=> Chloroacetaldehyde + 2 Ferrocytochrome c + 2 H+ (R05285, EC 1.1.2.8). Catalysed by alcohol dehydrogenase (cytochrome c): JQN73_10440.
Chloroacetic acid => Glycolate. Chloroacetic acid + H2O <=> Glycolate + Hydrochloric acid (R05287, EC 3.8.1.2, 3.8.1.3). Catalysed by 2-haloacid dehalogenase: JQN73_04270, JQN73_21075; haloacetate dehalogenase: JQN73_08195, JQN73_08790.
trans-3-Chloro-2-propene-1-ol => trans-3-Chloroallyl aldehyde. trans-3-Chloro-2-propene-1-ol + NAD+ <=> trans-3-Chloroallyl aldehyde + NADH + H+ (R05233, EC 1.1.1.1). Catalysed by S-(hydroxymethyl)glutathione dehydrogenase / alcohol dehydrogenase: JQN73_10425.
cis-3-Chloro-2-propene-1-ol => cis-3-Chloroallyl aldehyde. cis-3-Chloro-2-propene-1-ol + NAD+ <=> cis-3-Chloroallyl aldehyde + NADH + H+ (R05234, EC 1.1.1.1). Catalysed by S-(hydroxymethyl)glutathione dehydrogenase / alcohol dehydrogenase: JQN73_10425.
